DCAR_020870 targets
Daucus carota, PlantRegMap

Method: promoter scan with the factor's binding motif, no further support

Genes with the motif in their promoter (496):
DCAR_018941, DCAR_019438, DCAR_019944, DCAR_017168, DCAR_009335, DCAR_021190, DCAR_021505, DCAR_014176, DCAR_006879, DCAR_024451, DCAR_003310, DCAR_031135, DCAR_001081, DCAR_027374, DCAR_015177, DCAR_019585, DCAR_016278, DCAR_019998, DCAR_013200, DCAR_021719, DCAR_007055, DCAR_030300, DCAR_006059, DCAR_030146, DCAR_021950,
DCAR_027731, DCAR_027119, DCAR_029210, DCAR_032044, DCAR_028805, DCAR_026567, DCAR_009875, DCAR_031125, DCAR_031414, DCAR_022699, DCAR_008836, DCAR_003098, DCAR_006810, DCAR_014955, DCAR_014528, DCAR_024678, DCAR_012076, DCAR_009119, DCAR_005298, DCAR_029201, DCAR_003611, DCAR_005617, DCAR_006976, DCAR_018023, DCAR_027825,
DCAR_026846, DCAR_002697, DCAR_030198, DCAR_011679, DCAR_005461, DCAR_008311, DCAR_025994, DCAR_013740, DCAR_002432, DCAR_032073, DCAR_023672, DCAR_020433, DCAR_021444, DCAR_008717, DCAR_025293, DCAR_019469, DCAR_021339, DCAR_005005, DCAR_027569, DCAR_014842, DCAR_023921, DCAR_030167, DCAR_011832, DCAR_019076, DCAR_004521,
DCAR_003190, DCAR_014068, DCAR_008746, DCAR_001001, DCAR_019590, DCAR_028103, DCAR_025982, DCAR_027635, DCAR_026787, DCAR_011518, DCAR_012264, DCAR_018354, DCAR_008873, DCAR_002943, DCAR_032191, DCAR_005904, DCAR_030719, DCAR_019027, DCAR_021229, DCAR_026130, DCAR_013952, DCAR_022278, DCAR_012448, DCAR_007867, DCAR_023423,
DCAR_028962, DCAR_028854, DCAR_003189, DCAR_028959, DCAR_030840, DCAR_021450, DCAR_005600, DCAR_006970, DCAR_021346, DCAR_022681, DCAR_025783, DCAR_011139, DCAR_025735, DCAR_032424, DCAR_024164, DCAR_023366, DCAR_016527, DCAR_007452, DCAR_007567, DCAR_016871, DCAR_022571, DCAR_031006, DCAR_013365, DCAR_012887, DCAR_022494,
DCAR_018502, DCAR_021702, DCAR_030387, DCAR_004836, DCAR_012451, DCAR_030199, DCAR_021555, DCAR_003383, DCAR_009000, DCAR_007398, DCAR_016305, DCAR_011054, DCAR_023999, DCAR_015096, DCAR_007583, DCAR_032178, DCAR_021100, DCAR_027833, DCAR_017505, DCAR_004758, DCAR_010804, DCAR_018035, DCAR_025728, DCAR_030643, DCAR_005874,
DCAR_004070, DCAR_032111, DCAR_014033, DCAR_011535, DCAR_002253, DCAR_022147, DCAR_003427, DCAR_026187, DCAR_005380, DCAR_015185, DCAR_005982, DCAR_011262, DCAR_008886, DCAR_031463, DCAR_010168, DCAR_018058, DCAR_009781, DCAR_032534, DCAR_007087, DCAR_013833, DCAR_009887, DCAR_028784, DCAR_012718, DCAR_024901, DCAR_008553,
DCAR_009081, DCAR_002573, DCAR_003387, DCAR_019265, DCAR_003233, DCAR_024175, DCAR_016771, DCAR_017884, DCAR_030366, DCAR_015895, DCAR_001489, DCAR_021334, DCAR_008714, DCAR_018060, DCAR_003905, DCAR_029867, DCAR_011943, DCAR_024719, DCAR_020127, DCAR_010567, DCAR_008046, DCAR_007713, DCAR_022356, DCAR_018848, DCAR_002041,
DCAR_014564, DCAR_010021, DCAR_002529, DCAR_011563, DCAR_015802, DCAR_006841, DCAR_014896, DCAR_001013, DCAR_001938, DCAR_018217, DCAR_021824, DCAR_023885, DCAR_022272, DCAR_005840, DCAR_013168, DCAR_024847, DCAR_018250, DCAR_018002, DCAR_023488, DCAR_026971, DCAR_004541, DCAR_026698, DCAR_028824, DCAR_016826, DCAR_031233,
DCAR_027520, DCAR_009778, DCAR_027913, DCAR_028862, DCAR_004917, DCAR_030752, DCAR_028580, DCAR_020669, DCAR_010194, DCAR_022073, DCAR_005893, DCAR_004711, DCAR_010544, DCAR_023462, DCAR_017420, DCAR_019799, DCAR_014618, DCAR_014585, DCAR_029237, DCAR_012342, DCAR_003109, DCAR_016963, DCAR_020211, DCAR_030096, DCAR_000845,
DCAR_026671, DCAR_023262, DCAR_025055, DCAR_019536, DCAR_017745, DCAR_013288, DCAR_008713, DCAR_001640, DCAR_010887, DCAR_029955, DCAR_028310, DCAR_002701, DCAR_012943, DCAR_020278, DCAR_023606, DCAR_010417, DCAR_027783, DCAR_003844, DCAR_006242, DCAR_013248, DCAR_025244, DCAR_017699, DCAR_009127, DCAR_012602, DCAR_029125,
DCAR_020018, DCAR_025977, DCAR_021218, DCAR_014023, DCAR_028873, DCAR_027496, DCAR_028727, DCAR_013633, DCAR_021455, DCAR_031690, DCAR_001771, DCAR_020344, DCAR_019359, DCAR_018054, DCAR_002490, DCAR_019842, DCAR_000527, DCAR_008123, DCAR_023269, DCAR_032372, DCAR_031130, DCAR_007902, DCAR_004374, DCAR_008340, DCAR_008802,
DCAR_011565, DCAR_026058, DCAR_014169, DCAR_013793, DCAR_011466, DCAR_006384, DCAR_020277, DCAR_003789, DCAR_010853, DCAR_029866, DCAR_002519, DCAR_032314, DCAR_013618, DCAR_031727, DCAR_013044, DCAR_015160, DCAR_014049, DCAR_005888, DCAR_024301, DCAR_004510, DCAR_004937, DCAR_029585, DCAR_004561, DCAR_005705, DCAR_015629,
DCAR_030879, DCAR_032473, DCAR_007662, DCAR_003264, DCAR_032466, DCAR_021943, DCAR_002626, DCAR_010310, DCAR_023779, DCAR_023338, DCAR_032487, DCAR_006546, DCAR_002729, DCAR_017008, DCAR_000888, DCAR_013959, DCAR_024900, DCAR_007069, DCAR_003802, DCAR_029027, DCAR_015854, DCAR_005433, DCAR_010768, DCAR_020414, DCAR_009909,
DCAR_011167, DCAR_030617, DCAR_006251, DCAR_022431, DCAR_012206, DCAR_018844, DCAR_005618, DCAR_007596, DCAR_027047, DCAR_005240, DCAR_004746, DCAR_020374, DCAR_024257, DCAR_024694, DCAR_021096, DCAR_007968, DCAR_001654, DCAR_010187, DCAR_018405, DCAR_023324, DCAR_015078, DCAR_012618, DCAR_016145, DCAR_000672, DCAR_012276,
DCAR_027381, DCAR_008492, DCAR_018993, DCAR_006752, DCAR_010564, DCAR_002918, DCAR_005652, DCAR_004162, DCAR_014987, DCAR_016625, DCAR_016172, DCAR_007509, DCAR_020003, DCAR_027379, DCAR_025566, DCAR_026218, DCAR_007236, DCAR_031597, DCAR_006915, DCAR_015116, DCAR_004494, DCAR_007702, DCAR_004278, DCAR_018954, DCAR_010043,
DCAR_010213, DCAR_023786, DCAR_017135, DCAR_026950, DCAR_029816, DCAR_018119, DCAR_019219, DCAR_019165, DCAR_008043, DCAR_004301, DCAR_000727, DCAR_022893, DCAR_029968, DCAR_008724, DCAR_017748, DCAR_032533, DCAR_020458, DCAR_016225, DCAR_001964, DCAR_003671, DCAR_006333, DCAR_021694, DCAR_025988, DCAR_027549, DCAR_028655,
DCAR_020894, DCAR_023211, DCAR_003188, DCAR_024929, DCAR_016098, DCAR_017926, DCAR_022401, DCAR_023996, DCAR_018316, DCAR_012595, DCAR_018663, DCAR_007695, DCAR_012601, DCAR_026807, DCAR_004757, DCAR_019451, DCAR_029415, DCAR_001825, DCAR_009098, DCAR_017085, DCAR_012285, DCAR_007056, DCAR_000794, DCAR_004936, DCAR_001448,
DCAR_031967, DCAR_012479, DCAR_008399, DCAR_015379, DCAR_010329, DCAR_017665, DCAR_031291, DCAR_025066, DCAR_030289, DCAR_032055, DCAR_002178, DCAR_018410, DCAR_002431, DCAR_016768, DCAR_022628, DCAR_024821, DCAR_012123, DCAR_021927, DCAR_032312, DCAR_008370, DCAR_023187, DCAR_018187, DCAR_024820, DCAR_030583, DCAR_013892,
DCAR_021234, DCAR_029738, DCAR_013055, DCAR_018052, DCAR_013814, DCAR_021984, DCAR_018153, DCAR_021204, DCAR_002838, DCAR_004892, DCAR_031586, DCAR_015969, DCAR_015764, DCAR_023489, DCAR_028817, DCAR_028630, DCAR_001472, DCAR_030965, DCAR_002062, DCAR_029338, DCAR_017373
